AGORA2 Fusicatenibacter saccharivorans ERR1022400: Pentose and glucuronate interconversions
Organism: Fusicatenibacter saccharivorans ERR1022400
10 reactions and 8 genes.

1. L-arabinitol:NADP oxidoreductase (ABTOXy), EC 1.1.1.21
   L-arabinitol + NADP+ ⇌ L-arabinose + H+ + NADPH  (cytosol)
   Genes: ERR1022400.contigs.RAST.CDS.2938 or ERR1022400.contigs.RAST.CDS.1221
   MetaNetX MNXR757

2. L-arabinose isomerase (ARAI), EC 5.3.1.4
   L-arabinose ⇌ L-Ribulose  (cytosol)
   MetaNetX MNXR5440

3. glucuronate isomerase (D-glucuronate) (GUI1), EC 5.3.1.12
   D-glucuronate ⇌ D-Fructuronate  (cytosol)
   Genes: ERR1022400.contigs.RAST.CDS.3688
   MetaNetX MNXR2849

4. Mannonate oxidoreductase (MANAO), EC 1.1.1.57
   D-Mannonate + NAD+ ⇌ D-Fructuronate + H+ + NADH  (cytosol)
   Genes: ERR1022400.contigs.RAST.CDS.3689
   MetaNetX MNXR3421

5. glucuronate isomerase (D-galacturonate) (GUI2), EC 5.3.1.12
   D-Galacturonate ⇌ D-Tagaturonate  (cytosol)
   Genes: ERR1022400.contigs.RAST.CDS.3688
   MetaNetX MNXR84894

6. D-mannonate hydrolyase (MNNH), EC 4.2.1.8
   D-Mannonate → 2-Dehydro-3-deoxy-D-gluconate + H2O  (cytosol)
   Genes: ERR1022400.contigs.RAST.CDS.3690
   MetaNetX MNXR3617

7. 2-dehydro-3-deoxygluconokinase (DDGLK), EC 2.7.1.178, 2.7.1.45
   2-Dehydro-3-deoxy-D-gluconate + ATP → 2-Dehydro-3-deoxy-D-gluconate 6-phosphate + ADP + H+  (cytosol)
   Genes: ERR1022400.contigs.RAST.CDS.380

8. L-ribulose-phosphate 4-epimerase (RBP4E), EC 5.1.3.4
   L-Ribulose 5-phosphate ⇌ D-xylulose 5-phosphate(2-)  (cytosol)
   Genes: ERR1022400.contigs.RAST.CDS.2974
   MetaNetX MNXR4588

9. Rhamnulokinase (RMK2), EC 2.7.1.5
   ATP + L-xylulose ⇌ ADP + H+ + L-Xylulose 1-phosphate  (cytosol)
   Genes: ERR1022400.contigs.RAST.CDS.2256
   MetaNetX MNXR73818

10. xylose isomerase (XYLI1), EC 5.3.1.5
   aldehydo-D-xylose ⇌ D-xylulose  (cytosol)
   MetaNetX MNXR93714